One subsystem of ecModel_batch (Yeast-Species-GEMs, ec_Naumovozyma_castellii_GEM), a genome-scale metabolic model of Naumovozyma castellii: 809 reactions and 38 genes (part 4 of 7).

374. MLCL (1-18:1, 2-16:1, 4-16:1):PC (1-16:1, 2-16:1) acyltransferase, mitochondrial membrane (reversible), EC 2.3.1.23
   cardiolipin (1-18:1, 2-16:1, 3-16:1, 4-16:1) + 1-acylglycerophosphocholine (16:1) -> monolysocardiolipin (1-18:1, 2-16:1, 4-16:1) + phosphatidylcholine (1-16:1, 2-16:1)  (mitochondrial membrane)
   Genes: TAZ1

375. MLCL (1-18:1, 2-16:1, 4-16:1):PC (1-18:0, 2-16:1) acyltransferase, mitochondrial membrane, EC 2.3.1.23
   monolysocardiolipin (1-18:1, 2-16:1, 4-16:1) + phosphatidylcholine (1-18:0, 2-16:1) -> cardiolipin (1-18:1, 2-16:1, 3-16:1, 4-16:1) + 1-acylglycerophosphocholine (18:0)  (mitochondrial membrane)
   Genes: TAZ1

376. MLCL (1-18:1, 2-16:1, 4-16:1):PC (1-18:0, 2-16:1) acyltransferase, mitochondrial membrane (reversible), EC 2.3.1.23
   cardiolipin (1-18:1, 2-16:1, 3-16:1, 4-16:1) + 1-acylglycerophosphocholine (18:0) -> monolysocardiolipin (1-18:1, 2-16:1, 4-16:1) + phosphatidylcholine (1-18:0, 2-16:1)  (mitochondrial membrane)
   Genes: TAZ1

377. MLCL (1-18:1, 2-16:1, 4-16:1):PC (1-18:1, 2-16:1) acyltransferase, mitochondrial membrane, EC 2.3.1.23
   monolysocardiolipin (1-18:1, 2-16:1, 4-16:1) + phosphatidylcholine (1-18:1, 2-16:1) -> cardiolipin (1-18:1, 2-16:1, 3-16:1, 4-16:1) + 1-acylglycerophosphocholine (18:1)  (mitochondrial membrane)
   Genes: TAZ1

378. MLCL (1-18:1, 2-16:1, 4-16:1):PC (1-18:1, 2-16:1) acyltransferase, mitochondrial membrane (reversible), EC 2.3.1.23
   cardiolipin (1-18:1, 2-16:1, 3-16:1, 4-16:1) + 1-acylglycerophosphocholine (18:1) -> monolysocardiolipin (1-18:1, 2-16:1, 4-16:1) + phosphatidylcholine (1-18:1, 2-16:1)  (mitochondrial membrane)
   Genes: TAZ1

379. MLCL (1-18:1, 2-16:1, 4-16:1):PC (1-16:0, 2-18:1) acyltransferase, mitochondrial membrane, EC 2.3.1.23
   monolysocardiolipin (1-18:1, 2-16:1, 4-16:1) + phosphatidylcholine (1-16:0, 2-18:1) -> cardiolipin (1-18:1, 2-16:1, 3-18:1, 4-16:1) + 1-acylglycerophosphocholine (16:0)  (mitochondrial membrane)
   Genes: TAZ1

380. MLCL (2-16:1, 3-18:1, 4-16:1):PC (1-16:0, 2-18:1) acyltransferase, mitochondrial membrane (reversible), EC 2.3.1.23
   cardiolipin (1-18:1, 2-16:1, 3-18:1, 4-16:1) + 1-acylglycerophosphocholine (16:0) -> monolysocardiolipin (2-16:1, 3-18:1, 4-16:1) + phosphatidylcholine (1-16:0, 2-18:1)  (mitochondrial membrane)
   Genes: TAZ1

381. MLCL (2-16:1, 3-18:1, 4-16:1):PC (1-16:0, 2-18:1) acyltransferase, mitochondrial membrane, EC 2.3.1.23
   monolysocardiolipin (2-16:1, 3-18:1, 4-16:1) + phosphatidylcholine (1-16:0, 2-18:1) -> cardiolipin (1-18:1, 2-16:1, 3-18:1, 4-16:1) + 1-acylglycerophosphocholine (16:0)  (mitochondrial membrane)
   Genes: TAZ1

382. MLCL (2-16:1, 3-18:1, 4-16:1):PC (1-16:1, 2-18:1) acyltransferase, mitochondrial membrane (reversible), EC 2.3.1.23
   cardiolipin (1-18:1, 2-16:1, 3-18:1, 4-16:1) + 1-acylglycerophosphocholine (16:1) -> monolysocardiolipin (2-16:1, 3-18:1, 4-16:1) + phosphatidylcholine (1-16:1, 2-18:1)  (mitochondrial membrane)
   Genes: TAZ1

383. MLCL (2-16:1, 3-18:1, 4-16:1):PC (1-16:1, 2-18:1) acyltransferase, mitochondrial membrane, EC 2.3.1.23
   monolysocardiolipin (2-16:1, 3-18:1, 4-16:1) + phosphatidylcholine (1-16:1, 2-18:1) -> cardiolipin (1-18:1, 2-16:1, 3-18:1, 4-16:1) + 1-acylglycerophosphocholine (16:1)  (mitochondrial membrane)
   Genes: TAZ1

384. MLCL (2-16:1, 3-18:1, 4-16:1):PC (1-18:0, 2-18:1) acyltransferase, mitochondrial membrane (reversible), EC 2.3.1.23
   cardiolipin (1-18:1, 2-16:1, 3-18:1, 4-16:1) + 1-acylglycerophosphocholine (18:0) -> monolysocardiolipin (2-16:1, 3-18:1, 4-16:1) + phosphatidylcholine (1-18:0, 2-18:1)  (mitochondrial membrane)
   Genes: TAZ1

385. MLCL (2-16:1, 3-18:1, 4-16:1):PC (1-18:0, 2-18:1) acyltransferase, mitochondrial membrane, EC 2.3.1.23
   monolysocardiolipin (2-16:1, 3-18:1, 4-16:1) + phosphatidylcholine (1-18:0, 2-18:1) -> cardiolipin (1-18:1, 2-16:1, 3-18:1, 4-16:1) + 1-acylglycerophosphocholine (18:0)  (mitochondrial membrane)
   Genes: TAZ1

386. MLCL (2-16:1, 3-18:1, 4-16:1):PC (1-18:1, 2-18:1) acyltransferase, mitochondrial membrane (reversible), EC 2.3.1.23
   cardiolipin (1-18:1, 2-16:1, 3-18:1, 4-16:1) + 1-acylglycerophosphocholine (18:1) -> monolysocardiolipin (2-16:1, 3-18:1, 4-16:1) + phosphatidylcholine (1-18:1, 2-18:1)  (mitochondrial membrane)
   Genes: TAZ1

387. MLCL (2-16:1, 3-18:1, 4-16:1):PC (1-18:1, 2-18:1) acyltransferase, mitochondrial membrane, EC 2.3.1.23
   monolysocardiolipin (2-16:1, 3-18:1, 4-16:1) + phosphatidylcholine (1-18:1, 2-18:1) -> cardiolipin (1-18:1, 2-16:1, 3-18:1, 4-16:1) + 1-acylglycerophosphocholine (18:1)  (mitochondrial membrane)
   Genes: TAZ1

388. MLCL (1-18:1, 2-16:1, 4-16:1):PC (1-16:0, 2-18:1) acyltransferase, mitochondrial membrane (reversible), EC 2.3.1.23
   cardiolipin (1-18:1, 2-16:1, 3-18:1, 4-16:1) + 1-acylglycerophosphocholine (16:0) -> monolysocardiolipin (1-18:1, 2-16:1, 4-16:1) + phosphatidylcholine (1-16:0, 2-18:1)  (mitochondrial membrane)
   Genes: TAZ1

389. MLCL (1-18:1, 2-16:1, 4-16:1):PC (1-16:1, 2-18:1) acyltransferase, mitochondrial membrane, EC 2.3.1.23
   monolysocardiolipin (1-18:1, 2-16:1, 4-16:1) + phosphatidylcholine (1-16:1, 2-18:1) -> cardiolipin (1-18:1, 2-16:1, 3-18:1, 4-16:1) + 1-acylglycerophosphocholine (16:1)  (mitochondrial membrane)
   Genes: TAZ1

390. MLCL (1-18:1, 2-16:1, 4-16:1):PC (1-16:1, 2-18:1) acyltransferase, mitochondrial membrane (reversible), EC 2.3.1.23
   cardiolipin (1-18:1, 2-16:1, 3-18:1, 4-16:1) + 1-acylglycerophosphocholine (16:1) -> monolysocardiolipin (1-18:1, 2-16:1, 4-16:1) + phosphatidylcholine (1-16:1, 2-18:1)  (mitochondrial membrane)
   Genes: TAZ1

391. MLCL (1-18:1, 2-16:1, 4-16:1):PC (1-18:0, 2-18:1) acyltransferase, mitochondrial membrane, EC 2.3.1.23
   monolysocardiolipin (1-18:1, 2-16:1, 4-16:1) + phosphatidylcholine (1-18:0, 2-18:1) -> cardiolipin (1-18:1, 2-16:1, 3-18:1, 4-16:1) + 1-acylglycerophosphocholine (18:0)  (mitochondrial membrane)
   Genes: TAZ1

392. MLCL (1-18:1, 2-16:1, 4-16:1):PC (1-18:0, 2-18:1) acyltransferase, mitochondrial membrane (reversible), EC 2.3.1.23
   cardiolipin (1-18:1, 2-16:1, 3-18:1, 4-16:1) + 1-acylglycerophosphocholine (18:0) -> monolysocardiolipin (1-18:1, 2-16:1, 4-16:1) + phosphatidylcholine (1-18:0, 2-18:1)  (mitochondrial membrane)
   Genes: TAZ1

393. MLCL (1-18:1, 2-16:1, 4-16:1):PC (1-18:1, 2-18:1) acyltransferase, mitochondrial membrane, EC 2.3.1.23
   monolysocardiolipin (1-18:1, 2-16:1, 4-16:1) + phosphatidylcholine (1-18:1, 2-18:1) -> cardiolipin (1-18:1, 2-16:1, 3-18:1, 4-16:1) + 1-acylglycerophosphocholine (18:1)  (mitochondrial membrane)
   Genes: TAZ1

394. MLCL (1-18:1, 2-16:1, 4-16:1):PC (1-18:1, 2-18:1) acyltransferase, mitochondrial membrane (reversible), EC 2.3.1.23
   cardiolipin (1-18:1, 2-16:1, 3-18:1, 4-16:1) + 1-acylglycerophosphocholine (18:1) -> monolysocardiolipin (1-18:1, 2-16:1, 4-16:1) + phosphatidylcholine (1-18:1, 2-18:1)  (mitochondrial membrane)
   Genes: TAZ1

395. MLCL (2-16:1, 3-18:0, 4-16:1):PC (1-18:1, 2-18:1) acyltransferase, mitochondrial membrane, EC 2.3.1.23
   monolysocardiolipin (2-16:1, 3-18:0, 4-16:1) + phosphatidylcholine (1-18:1, 2-18:1) -> cardiolipin (1-18:1, 2-16:1, 3-18:0, 4-16:1) + 1-acylglycerophosphocholine (18:1)  (mitochondrial membrane)
   Genes: TAZ1

396. CL (1-18:1, 2-16:1, 3-18:0, 4-16:1) phospholipase (3-position), mitochondrial membrane, EC 3.5.1.-
   H2O + cardiolipin (1-18:1, 2-16:1, 3-18:0, 4-16:1) -> H+ + stearate + monolysocardiolipin (1-18:1, 2-16:1, 4-16:1)  (mitochondrial membrane)
   Genes: CLD1

397. MLCL (2-16:1, 3-18:0, 4-16:1):PC (1-16:0, 2-18:1) acyltransferase, mitochondrial membrane (reversible), EC 2.3.1.23
   cardiolipin (1-18:1, 2-16:1, 3-18:0, 4-16:1) + 1-acylglycerophosphocholine (16:0) -> monolysocardiolipin (2-16:1, 3-18:0, 4-16:1) + phosphatidylcholine (1-16:0, 2-18:1)  (mitochondrial membrane)
   Genes: TAZ1

398. MLCL (2-16:1, 3-18:0, 4-16:1):PC (1-16:0, 2-16:1) acyltransferase, mitochondrial membrane, EC 2.3.1.23
   monolysocardiolipin (2-16:1, 3-18:0, 4-16:1) + phosphatidylcholine (1-16:0, 2-16:1) -> cardiolipin (1-16:1, 2-16:1, 3-18:0, 4-16:1) + 1-acylglycerophosphocholine (16:0)  (mitochondrial membrane)
   Genes: TAZ1

399. CL (1-16:1, 2-16:1, 3-18:0, 4-16:1) phospholipase (3-position), mitochondrial membrane, EC 3.5.1.-
   H2O + cardiolipin (1-16:1, 2-16:1, 3-18:0, 4-16:1) -> H+ + stearate + monolysocardiolipin (1-16:1, 2-16:1, 4-16:1)  (mitochondrial membrane)
   Genes: CLD1

400. MLCL (2-16:1, 3-18:0, 4-16:1):PC (1-16:0, 2-16:1) acyltransferase, mitochondrial membrane (reversible), EC 2.3.1.23
   cardiolipin (1-16:1, 2-16:1, 3-18:0, 4-16:1) + 1-acylglycerophosphocholine (16:0) -> monolysocardiolipin (2-16:1, 3-18:0, 4-16:1) + phosphatidylcholine (1-16:0, 2-16:1)  (mitochondrial membrane)
   Genes: TAZ1

401. MLCL (2-16:1, 3-18:0, 4-16:1):PC (1-16:1, 2-16:1) acyltransferase, mitochondrial membrane, EC 2.3.1.23
   monolysocardiolipin (2-16:1, 3-18:0, 4-16:1) + phosphatidylcholine (1-16:1, 2-16:1) -> cardiolipin (1-16:1, 2-16:1, 3-18:0, 4-16:1) + 1-acylglycerophosphocholine (16:1)  (mitochondrial membrane)
   Genes: TAZ1

402. MLCL (2-16:1, 3-18:0, 4-16:1):PC (1-16:1, 2-16:1) acyltransferase, mitochondrial membrane (reversible), EC 2.3.1.23
   cardiolipin (1-16:1, 2-16:1, 3-18:0, 4-16:1) + 1-acylglycerophosphocholine (16:1) -> monolysocardiolipin (2-16:1, 3-18:0, 4-16:1) + phosphatidylcholine (1-16:1, 2-16:1)  (mitochondrial membrane)
   Genes: TAZ1

403. MLCL (2-16:1, 3-18:0, 4-16:1):PC (1-18:0, 2-16:1) acyltransferase, mitochondrial membrane, EC 2.3.1.23
   monolysocardiolipin (2-16:1, 3-18:0, 4-16:1) + phosphatidylcholine (1-18:0, 2-16:1) -> cardiolipin (1-16:1, 2-16:1, 3-18:0, 4-16:1) + 1-acylglycerophosphocholine (18:0)  (mitochondrial membrane)
   Genes: TAZ1

404. MLCL (2-16:1, 3-18:0, 4-16:1):PC (1-18:0, 2-16:1) acyltransferase, mitochondrial membrane (reversible), EC 2.3.1.23
   cardiolipin (1-16:1, 2-16:1, 3-18:0, 4-16:1) + 1-acylglycerophosphocholine (18:0) -> monolysocardiolipin (2-16:1, 3-18:0, 4-16:1) + phosphatidylcholine (1-18:0, 2-16:1)  (mitochondrial membrane)
   Genes: TAZ1

405. MLCL (2-16:1, 3-18:0, 4-16:1):PC (1-18:1, 2-16:1) acyltransferase, mitochondrial membrane, EC 2.3.1.23
   monolysocardiolipin (2-16:1, 3-18:0, 4-16:1) + phosphatidylcholine (1-18:1, 2-16:1) -> cardiolipin (1-16:1, 2-16:1, 3-18:0, 4-16:1) + 1-acylglycerophosphocholine (18:1)  (mitochondrial membrane)
   Genes: TAZ1

406. MLCL (2-16:1, 3-18:0, 4-16:1):PC (1-18:1, 2-16:1) acyltransferase, mitochondrial membrane (reversible), EC 2.3.1.23
   cardiolipin (1-16:1, 2-16:1, 3-18:0, 4-16:1) + 1-acylglycerophosphocholine (18:1) -> monolysocardiolipin (2-16:1, 3-18:0, 4-16:1) + phosphatidylcholine (1-18:1, 2-16:1)  (mitochondrial membrane)
   Genes: TAZ1

407. MLCL (2-16:1, 3-18:0, 4-16:1):PC (1-16:0, 2-18:1) acyltransferase, mitochondrial membrane, EC 2.3.1.23
   monolysocardiolipin (2-16:1, 3-18:0, 4-16:1) + phosphatidylcholine (1-16:0, 2-18:1) -> cardiolipin (1-18:1, 2-16:1, 3-18:0, 4-16:1) + 1-acylglycerophosphocholine (16:0)  (mitochondrial membrane)
   Genes: TAZ1

408. MLCL (2-16:1, 3-18:0, 4-16:1):PC (1-16:1, 2-18:1) acyltransferase, mitochondrial membrane (reversible), EC 2.3.1.23
   cardiolipin (1-18:1, 2-16:1, 3-18:0, 4-16:1) + 1-acylglycerophosphocholine (16:1) -> monolysocardiolipin (2-16:1, 3-18:0, 4-16:1) + phosphatidylcholine (1-16:1, 2-18:1)  (mitochondrial membrane)
   Genes: TAZ1

409. MLCL (2-16:1, 3-18:0, 4-16:1):PC (1-16:1, 2-18:1) acyltransferase, mitochondrial membrane, EC 2.3.1.23
   monolysocardiolipin (2-16:1, 3-18:0, 4-16:1) + phosphatidylcholine (1-16:1, 2-18:1) -> cardiolipin (1-18:1, 2-16:1, 3-18:0, 4-16:1) + 1-acylglycerophosphocholine (16:1)  (mitochondrial membrane)
   Genes: TAZ1

410. MLCL (2-16:1, 3-18:0, 4-16:1):PC (1-18:0, 2-18:1) acyltransferase, mitochondrial membrane (reversible), EC 2.3.1.23
   cardiolipin (1-18:1, 2-16:1, 3-18:0, 4-16:1) + 1-acylglycerophosphocholine (18:0) -> monolysocardiolipin (2-16:1, 3-18:0, 4-16:1) + phosphatidylcholine (1-18:0, 2-18:1)  (mitochondrial membrane)
   Genes: TAZ1

411. MLCL (2-16:1, 3-18:0, 4-16:1):PC (1-18:0, 2-18:1) acyltransferase, mitochondrial membrane, EC 2.3.1.23
   monolysocardiolipin (2-16:1, 3-18:0, 4-16:1) + phosphatidylcholine (1-18:0, 2-18:1) -> cardiolipin (1-18:1, 2-16:1, 3-18:0, 4-16:1) + 1-acylglycerophosphocholine (18:0)  (mitochondrial membrane)
   Genes: TAZ1

412. MLCL (2-16:1, 3-18:0, 4-16:1):PC (1-18:1, 2-18:1) acyltransferase, mitochondrial membrane (reversible), EC 2.3.1.23
   cardiolipin (1-18:1, 2-16:1, 3-18:0, 4-16:1) + 1-acylglycerophosphocholine (18:1) -> monolysocardiolipin (2-16:1, 3-18:0, 4-16:1) + phosphatidylcholine (1-18:1, 2-18:1)  (mitochondrial membrane)
   Genes: TAZ1

413. MLCL (2-16:1, 3-16:0, 4-18:1):PC (1-18:1, 2-18:1) acyltransferase, mitochondrial membrane, EC 2.3.1.23
   monolysocardiolipin (2-16:1, 3-16:0, 4-18:1) + phosphatidylcholine (1-18:1, 2-18:1) -> cardiolipin (1-18:1, 2-16:1, 3-16:0, 4-18:1) + 1-acylglycerophosphocholine (18:1)  (mitochondrial membrane)
   Genes: TAZ1

414. CL (1-18:1, 2-16:1, 3-16:0, 4-18:1) phospholipase (3-position), mitochondrial membrane, EC 3.5.1.-
   H2O + cardiolipin (1-18:1, 2-16:1, 3-16:0, 4-18:1) -> H+ + palmitate + monolysocardiolipin (1-18:1, 2-16:1, 4-18:1)  (mitochondrial membrane)
   Genes: CLD1

415. MLCL (1-18:1, 2-16:1, 4-18:1):PC (1-16:0, 2-16:1) acyltransferase, mitochondrial membrane, EC 2.3.1.23
   monolysocardiolipin (1-18:1, 2-16:1, 4-18:1) + phosphatidylcholine (1-16:0, 2-16:1) -> cardiolipin (1-18:1, 2-16:1, 3-16:1, 4-18:1) + 1-acylglycerophosphocholine (16:0)  (mitochondrial membrane)
   Genes: TAZ1

416. MLCL (2-16:1, 3-16:1, 4-18:1):PC (1-16:0, 2-18:1) acyltransferase, mitochondrial membrane (reversible), EC 2.3.1.23
   cardiolipin (1-18:1, 2-16:1, 3-16:1, 4-18:1) + 1-acylglycerophosphocholine (16:0) -> monolysocardiolipin (2-16:1, 3-16:1, 4-18:1) + phosphatidylcholine (1-16:0, 2-18:1)  (mitochondrial membrane)
   Genes: TAZ1

417. MLCL (2-16:1, 3-16:1, 4-18:1):PC (1-16:0, 2-16:1) acyltransferase, mitochondrial membrane, EC 2.3.1.23
   monolysocardiolipin (2-16:1, 3-16:1, 4-18:1) + phosphatidylcholine (1-16:0, 2-16:1) -> cardiolipin (1-16:1, 2-16:1, 3-16:1, 4-18:1) + 1-acylglycerophosphocholine (16:0)  (mitochondrial membrane)
   Genes: TAZ1

418. MLCL (2-16:1, 3-16:1, 4-18:1):PC (1-16:0, 2-16:1) acyltransferase, mitochondrial membrane (reversible), EC 2.3.1.23
   cardiolipin (1-16:1, 2-16:1, 3-16:1, 4-18:1) + 1-acylglycerophosphocholine (16:0) -> monolysocardiolipin (2-16:1, 3-16:1, 4-18:1) + phosphatidylcholine (1-16:0, 2-16:1)  (mitochondrial membrane)
   Genes: TAZ1

419. MLCL (2-16:1, 3-16:1, 4-18:1):PC (1-16:1, 2-16:1) acyltransferase, mitochondrial membrane, EC 2.3.1.23
   monolysocardiolipin (2-16:1, 3-16:1, 4-18:1) + phosphatidylcholine (1-16:1, 2-16:1) -> cardiolipin (1-16:1, 2-16:1, 3-16:1, 4-18:1) + 1-acylglycerophosphocholine (16:1)  (mitochondrial membrane)
   Genes: TAZ1

420. MLCL (2-16:1, 3-16:1, 4-18:1):PC (1-16:1, 2-16:1) acyltransferase, mitochondrial membrane (reversible), EC 2.3.1.23
   cardiolipin (1-16:1, 2-16:1, 3-16:1, 4-18:1) + 1-acylglycerophosphocholine (16:1) -> monolysocardiolipin (2-16:1, 3-16:1, 4-18:1) + phosphatidylcholine (1-16:1, 2-16:1)  (mitochondrial membrane)
   Genes: TAZ1

421. MLCL (2-16:1, 3-16:1, 4-18:1):PC (1-18:0, 2-16:1) acyltransferase, mitochondrial membrane, EC 2.3.1.23
   monolysocardiolipin (2-16:1, 3-16:1, 4-18:1) + phosphatidylcholine (1-18:0, 2-16:1) -> cardiolipin (1-16:1, 2-16:1, 3-16:1, 4-18:1) + 1-acylglycerophosphocholine (18:0)  (mitochondrial membrane)
   Genes: TAZ1

422. MLCL (2-16:1, 3-16:1, 4-18:1):PC (1-18:0, 2-16:1) acyltransferase, mitochondrial membrane (reversible), EC 2.3.1.23
   cardiolipin (1-16:1, 2-16:1, 3-16:1, 4-18:1) + 1-acylglycerophosphocholine (18:0) -> monolysocardiolipin (2-16:1, 3-16:1, 4-18:1) + phosphatidylcholine (1-18:0, 2-16:1)  (mitochondrial membrane)
   Genes: TAZ1

423. MLCL (2-16:1, 3-16:1, 4-18:1):PC (1-18:1, 2-16:1) acyltransferase, mitochondrial membrane, EC 2.3.1.23
   monolysocardiolipin (2-16:1, 3-16:1, 4-18:1) + phosphatidylcholine (1-18:1, 2-16:1) -> cardiolipin (1-16:1, 2-16:1, 3-16:1, 4-18:1) + 1-acylglycerophosphocholine (18:1)  (mitochondrial membrane)
   Genes: TAZ1

424. MLCL (2-16:1, 3-16:1, 4-18:1):PC (1-18:1, 2-16:1) acyltransferase, mitochondrial membrane (reversible), EC 2.3.1.23
   cardiolipin (1-16:1, 2-16:1, 3-16:1, 4-18:1) + 1-acylglycerophosphocholine (18:1) -> monolysocardiolipin (2-16:1, 3-16:1, 4-18:1) + phosphatidylcholine (1-18:1, 2-16:1)  (mitochondrial membrane)
   Genes: TAZ1

425. MLCL (2-16:1, 3-16:1, 4-18:1):PC (1-16:0, 2-18:1) acyltransferase, mitochondrial membrane, EC 2.3.1.23
   monolysocardiolipin (2-16:1, 3-16:1, 4-18:1) + phosphatidylcholine (1-16:0, 2-18:1) -> cardiolipin (1-18:1, 2-16:1, 3-16:1, 4-18:1) + 1-acylglycerophosphocholine (16:0)  (mitochondrial membrane)
   Genes: TAZ1

426. MLCL (2-16:1, 3-16:1, 4-18:1):PC (1-16:1, 2-18:1) acyltransferase, mitochondrial membrane (reversible), EC 2.3.1.23
   cardiolipin (1-18:1, 2-16:1, 3-16:1, 4-18:1) + 1-acylglycerophosphocholine (16:1) -> monolysocardiolipin (2-16:1, 3-16:1, 4-18:1) + phosphatidylcholine (1-16:1, 2-18:1)  (mitochondrial membrane)
   Genes: TAZ1

427. MLCL (2-16:1, 3-16:1, 4-18:1):PC (1-16:1, 2-18:1) acyltransferase, mitochondrial membrane, EC 2.3.1.23
   monolysocardiolipin (2-16:1, 3-16:1, 4-18:1) + phosphatidylcholine (1-16:1, 2-18:1) -> cardiolipin (1-18:1, 2-16:1, 3-16:1, 4-18:1) + 1-acylglycerophosphocholine (16:1)  (mitochondrial membrane)
   Genes: TAZ1

428. MLCL (2-16:1, 3-16:1, 4-18:1):PC (1-18:0, 2-18:1) acyltransferase, mitochondrial membrane (reversible), EC 2.3.1.23
   cardiolipin (1-18:1, 2-16:1, 3-16:1, 4-18:1) + 1-acylglycerophosphocholine (18:0) -> monolysocardiolipin (2-16:1, 3-16:1, 4-18:1) + phosphatidylcholine (1-18:0, 2-18:1)  (mitochondrial membrane)
   Genes: TAZ1

429. MLCL (2-16:1, 3-16:1, 4-18:1):PC (1-18:0, 2-18:1) acyltransferase, mitochondrial membrane, EC 2.3.1.23
   monolysocardiolipin (2-16:1, 3-16:1, 4-18:1) + phosphatidylcholine (1-18:0, 2-18:1) -> cardiolipin (1-18:1, 2-16:1, 3-16:1, 4-18:1) + 1-acylglycerophosphocholine (18:0)  (mitochondrial membrane)
   Genes: TAZ1

430. MLCL (2-16:1, 3-16:1, 4-18:1):PC (1-18:1, 2-18:1) acyltransferase, mitochondrial membrane (reversible), EC 2.3.1.23
   cardiolipin (1-18:1, 2-16:1, 3-16:1, 4-18:1) + 1-acylglycerophosphocholine (18:1) -> monolysocardiolipin (2-16:1, 3-16:1, 4-18:1) + phosphatidylcholine (1-18:1, 2-18:1)  (mitochondrial membrane)
   Genes: TAZ1

431. MLCL (2-16:1, 3-16:1, 4-18:1):PC (1-18:1, 2-18:1) acyltransferase, mitochondrial membrane, EC 2.3.1.23
   monolysocardiolipin (2-16:1, 3-16:1, 4-18:1) + phosphatidylcholine (1-18:1, 2-18:1) -> cardiolipin (1-18:1, 2-16:1, 3-16:1, 4-18:1) + 1-acylglycerophosphocholine (18:1)  (mitochondrial membrane)
   Genes: TAZ1

432. MLCL (1-18:1, 2-16:1, 4-18:1):PC (1-16:0, 2-16:1) acyltransferase, mitochondrial membrane (reversible), EC 2.3.1.23
   cardiolipin (1-18:1, 2-16:1, 3-16:1, 4-18:1) + 1-acylglycerophosphocholine (16:0) -> monolysocardiolipin (1-18:1, 2-16:1, 4-18:1) + phosphatidylcholine (1-16:0, 2-16:1)  (mitochondrial membrane)
   Genes: TAZ1

433. MLCL (1-18:1, 2-16:1, 4-18:1):PC (1-16:1, 2-16:1) acyltransferase, mitochondrial membrane, EC 2.3.1.23
   monolysocardiolipin (1-18:1, 2-16:1, 4-18:1) + phosphatidylcholine (1-16:1, 2-16:1) -> cardiolipin (1-18:1, 2-16:1, 3-16:1, 4-18:1) + 1-acylglycerophosphocholine (16:1)  (mitochondrial membrane)
   Genes: TAZ1

434. MLCL (1-18:1, 2-16:1, 4-18:1):PC (1-16:1, 2-16:1) acyltransferase, mitochondrial membrane (reversible), EC 2.3.1.23
   cardiolipin (1-18:1, 2-16:1, 3-16:1, 4-18:1) + 1-acylglycerophosphocholine (16:1) -> monolysocardiolipin (1-18:1, 2-16:1, 4-18:1) + phosphatidylcholine (1-16:1, 2-16:1)  (mitochondrial membrane)
   Genes: TAZ1

435. MLCL (1-18:1, 2-16:1, 4-18:1):PC (1-18:0, 2-16:1) acyltransferase, mitochondrial membrane, EC 2.3.1.23
   monolysocardiolipin (1-18:1, 2-16:1, 4-18:1) + phosphatidylcholine (1-18:0, 2-16:1) -> cardiolipin (1-18:1, 2-16:1, 3-16:1, 4-18:1) + 1-acylglycerophosphocholine (18:0)  (mitochondrial membrane)
   Genes: TAZ1

436. MLCL (1-18:1, 2-16:1, 4-18:1):PC (1-18:0, 2-16:1) acyltransferase, mitochondrial membrane (reversible), EC 2.3.1.23
   cardiolipin (1-18:1, 2-16:1, 3-16:1, 4-18:1) + 1-acylglycerophosphocholine (18:0) -> monolysocardiolipin (1-18:1, 2-16:1, 4-18:1) + phosphatidylcholine (1-18:0, 2-16:1)  (mitochondrial membrane)
   Genes: TAZ1

437. MLCL (1-18:1, 2-16:1, 4-18:1):PC (1-18:1, 2-16:1) acyltransferase, mitochondrial membrane, EC 2.3.1.23
   monolysocardiolipin (1-18:1, 2-16:1, 4-18:1) + phosphatidylcholine (1-18:1, 2-16:1) -> cardiolipin (1-18:1, 2-16:1, 3-16:1, 4-18:1) + 1-acylglycerophosphocholine (18:1)  (mitochondrial membrane)
   Genes: TAZ1

438. MLCL (1-18:1, 2-16:1, 4-18:1):PC (1-18:1, 2-16:1) acyltransferase, mitochondrial membrane (reversible), EC 2.3.1.23
   cardiolipin (1-18:1, 2-16:1, 3-16:1, 4-18:1) + 1-acylglycerophosphocholine (18:1) -> monolysocardiolipin (1-18:1, 2-16:1, 4-18:1) + phosphatidylcholine (1-18:1, 2-16:1)  (mitochondrial membrane)
   Genes: TAZ1

439. MLCL (1-18:1, 2-16:1, 4-18:1):PC (1-16:0, 2-18:1) acyltransferase, mitochondrial membrane, EC 2.3.1.23
   monolysocardiolipin (1-18:1, 2-16:1, 4-18:1) + phosphatidylcholine (1-16:0, 2-18:1) -> 1-acylglycerophosphocholine (16:0) + cardiolipin (1-18:1, 2-16:1, 3-18:1, 4-18:1)  (mitochondrial membrane)
   Genes: TAZ1

440. MLCL (2-16:1, 3-16:0, 4-16:1):PC (1-16:0, 2-16:1) acyltransferase, mitochondrial membrane (reversible), EC 2.3.1.23
   cardiolipin (1-16:1, 2-16:1, 3-16:0, 4-16:1) + 1-acylglycerophosphocholine (16:0) -> monolysocardiolipin (2-16:1, 3-16:0, 4-16:1) + phosphatidylcholine (1-16:0, 2-16:1)  (mitochondrial membrane)
   Genes: TAZ1

441. MLCL (2-16:1, 3-16:0, 4-16:1):PC (1-16:1, 2-16:1) acyltransferase, mitochondrial membrane, EC 2.3.1.23
   monolysocardiolipin (2-16:1, 3-16:0, 4-16:1) + phosphatidylcholine (1-16:1, 2-16:1) -> cardiolipin (1-16:1, 2-16:1, 3-16:0, 4-16:1) + 1-acylglycerophosphocholine (16:1)  (mitochondrial membrane)
   Genes: TAZ1

442. MLCL (2-16:1, 3-16:0, 4-16:1):PC (1-16:1, 2-16:1) acyltransferase, mitochondrial membrane (reversible), EC 2.3.1.23
   cardiolipin (1-16:1, 2-16:1, 3-16:0, 4-16:1) + 1-acylglycerophosphocholine (16:1) -> monolysocardiolipin (2-16:1, 3-16:0, 4-16:1) + phosphatidylcholine (1-16:1, 2-16:1)  (mitochondrial membrane)
   Genes: TAZ1

443. MLCL (2-16:1, 3-16:0, 4-16:1):PC (1-18:0, 2-16:1) acyltransferase, mitochondrial membrane, EC 2.3.1.23
   monolysocardiolipin (2-16:1, 3-16:0, 4-16:1) + phosphatidylcholine (1-18:0, 2-16:1) -> cardiolipin (1-16:1, 2-16:1, 3-16:0, 4-16:1) + 1-acylglycerophosphocholine (18:0)  (mitochondrial membrane)
   Genes: TAZ1

444. MLCL (2-16:1, 3-16:0, 4-16:1):PC (1-18:0, 2-16:1) acyltransferase, mitochondrial membrane (reversible), EC 2.3.1.23
   cardiolipin (1-16:1, 2-16:1, 3-16:0, 4-16:1) + 1-acylglycerophosphocholine (18:0) -> monolysocardiolipin (2-16:1, 3-16:0, 4-16:1) + phosphatidylcholine (1-18:0, 2-16:1)  (mitochondrial membrane)
   Genes: TAZ1

445. MLCL (2-16:1, 3-16:0, 4-16:1):PC (1-18:1, 2-16:1) acyltransferase, mitochondrial membrane, EC 2.3.1.23
   monolysocardiolipin (2-16:1, 3-16:0, 4-16:1) + phosphatidylcholine (1-18:1, 2-16:1) -> cardiolipin (1-16:1, 2-16:1, 3-16:0, 4-16:1) + 1-acylglycerophosphocholine (18:1)  (mitochondrial membrane)
   Genes: TAZ1

446. MLCL (2-16:1, 3-16:0, 4-16:1):PC (1-18:1, 2-16:1) acyltransferase, mitochondrial membrane (reversible), EC 2.3.1.23
   cardiolipin (1-16:1, 2-16:1, 3-16:0, 4-16:1) + 1-acylglycerophosphocholine (18:1) -> monolysocardiolipin (2-16:1, 3-16:0, 4-16:1) + phosphatidylcholine (1-18:1, 2-16:1)  (mitochondrial membrane)
   Genes: TAZ1

447. MLCL (2-16:1, 3-16:0, 4-16:1):PC (1-16:0, 2-18:1) acyltransferase, mitochondrial membrane, EC 2.3.1.23
   monolysocardiolipin (2-16:1, 3-16:0, 4-16:1) + phosphatidylcholine (1-16:0, 2-18:1) -> cardiolipin (1-18:1, 2-16:1, 3-16:0, 4-16:1) + 1-acylglycerophosphocholine (16:0)  (mitochondrial membrane)
   Genes: TAZ1

448. MLCL (2-16:1, 3-16:0, 4-16:1):PC (1-16:0, 2-18:1) acyltransferase, mitochondrial membrane (reversible), EC 2.3.1.23
   cardiolipin (1-18:1, 2-16:1, 3-16:0, 4-16:1) + 1-acylglycerophosphocholine (16:0) -> monolysocardiolipin (2-16:1, 3-16:0, 4-16:1) + phosphatidylcholine (1-16:0, 2-18:1)  (mitochondrial membrane)
   Genes: TAZ1

449. MLCL (2-16:1, 3-16:0, 4-16:1):PC (1-16:1, 2-18:1) acyltransferase, mitochondrial membrane, EC 2.3.1.23
   monolysocardiolipin (2-16:1, 3-16:0, 4-16:1) + phosphatidylcholine (1-16:1, 2-18:1) -> cardiolipin (1-18:1, 2-16:1, 3-16:0, 4-16:1) + 1-acylglycerophosphocholine (16:1)  (mitochondrial membrane)
   Genes: TAZ1

450. MLCL (2-16:1, 3-16:0, 4-16:1):PC (1-16:1, 2-18:1) acyltransferase, mitochondrial membrane (reversible), EC 2.3.1.23
   cardiolipin (1-18:1, 2-16:1, 3-16:0, 4-16:1) + 1-acylglycerophosphocholine (16:1) -> monolysocardiolipin (2-16:1, 3-16:0, 4-16:1) + phosphatidylcholine (1-16:1, 2-18:1)  (mitochondrial membrane)
   Genes: TAZ1

451. MLCL (2-16:1, 3-16:0, 4-16:1):PC (1-18:0, 2-18:1) acyltransferase, mitochondrial membrane, EC 2.3.1.23
   monolysocardiolipin (2-16:1, 3-16:0, 4-16:1) + phosphatidylcholine (1-18:0, 2-18:1) -> cardiolipin (1-18:1, 2-16:1, 3-16:0, 4-16:1) + 1-acylglycerophosphocholine (18:0)  (mitochondrial membrane)
   Genes: TAZ1

452. MLCL (2-16:1, 3-16:0, 4-16:1):PC (1-18:0, 2-18:1) acyltransferase, mitochondrial membrane (reversible), EC 2.3.1.23
   cardiolipin (1-18:1, 2-16:1, 3-16:0, 4-16:1) + 1-acylglycerophosphocholine (18:0) -> monolysocardiolipin (2-16:1, 3-16:0, 4-16:1) + phosphatidylcholine (1-18:0, 2-18:1)  (mitochondrial membrane)
   Genes: TAZ1

453. MLCL (2-16:1, 3-16:0, 4-18:1):PC (1-18:0, 2-18:1) acyltransferase, mitochondrial membrane, EC 2.3.1.23
   monolysocardiolipin (2-16:1, 3-16:0, 4-18:1) + phosphatidylcholine (1-18:0, 2-18:1) -> cardiolipin (1-18:1, 2-16:1, 3-16:0, 4-18:1) + 1-acylglycerophosphocholine (18:0)  (mitochondrial membrane)
   Genes: TAZ1

454. MLCL (2-16:1, 3-16:0, 4-18:1):PC (1-16:0, 2-18:1) acyltransferase, mitochondrial membrane (reversible), EC 2.3.1.23
   cardiolipin (1-18:1, 2-16:1, 3-16:0, 4-18:1) + 1-acylglycerophosphocholine (16:0) -> monolysocardiolipin (2-16:1, 3-16:0, 4-18:1) + phosphatidylcholine (1-16:0, 2-18:1)  (mitochondrial membrane)
   Genes: TAZ1

455. MLCL (2-16:1, 3-16:0, 4-18:1):PC (1-16:0, 2-16:1) acyltransferase, mitochondrial membrane, EC 2.3.1.23
   monolysocardiolipin (2-16:1, 3-16:0, 4-18:1) + phosphatidylcholine (1-16:0, 2-16:1) -> cardiolipin (1-16:1, 2-16:1, 3-16:0, 4-18:1) + 1-acylglycerophosphocholine (16:0)  (mitochondrial membrane)
   Genes: TAZ1

456. CL (1-16:1, 2-16:1, 3-16:0, 4-18:1) phospholipase (3-position), mitochondrial membrane, EC 3.5.1.-
   H2O + cardiolipin (1-16:1, 2-16:1, 3-16:0, 4-18:1) -> H+ + palmitate + monolysocardiolipin (1-16:1, 2-16:1, 4-18:1)  (mitochondrial membrane)
   Genes: CLD1

457. MLCL (1-16:1, 2-16:1, 4-18:1):PC (1-16:0, 2-16:1) acyltransferase, mitochondrial membrane, EC 2.3.1.23
   monolysocardiolipin (1-16:1, 2-16:1, 4-18:1) + phosphatidylcholine (1-16:0, 2-16:1) -> cardiolipin (1-16:1, 2-16:1, 3-16:1, 4-18:1) + 1-acylglycerophosphocholine (16:0)  (mitochondrial membrane)
   Genes: TAZ1

458. MLCL (1-16:1, 2-16:1, 4-18:1):PC (1-16:0, 2-16:1) acyltransferase, mitochondrial membrane (reversible), EC 2.3.1.23
   cardiolipin (1-16:1, 2-16:1, 3-16:1, 4-18:1) + 1-acylglycerophosphocholine (16:0) -> monolysocardiolipin (1-16:1, 2-16:1, 4-18:1) + phosphatidylcholine (1-16:0, 2-16:1)  (mitochondrial membrane)
   Genes: TAZ1

459. MLCL (1-16:1, 2-16:1, 4-18:1):PC (1-16:1, 2-16:1) acyltransferase, mitochondrial membrane, EC 2.3.1.23
   monolysocardiolipin (1-16:1, 2-16:1, 4-18:1) + phosphatidylcholine (1-16:1, 2-16:1) -> cardiolipin (1-16:1, 2-16:1, 3-16:1, 4-18:1) + 1-acylglycerophosphocholine (16:1)  (mitochondrial membrane)
   Genes: TAZ1

460. MLCL (1-16:1, 2-16:1, 4-18:1):PC (1-16:1, 2-16:1) acyltransferase, mitochondrial membrane (reversible), EC 2.3.1.23
   cardiolipin (1-16:1, 2-16:1, 3-16:1, 4-18:1) + 1-acylglycerophosphocholine (16:1) -> monolysocardiolipin (1-16:1, 2-16:1, 4-18:1) + phosphatidylcholine (1-16:1, 2-16:1)  (mitochondrial membrane)
   Genes: TAZ1

461. MLCL (1-16:1, 2-16:1, 4-18:1):PC (1-18:0, 2-16:1) acyltransferase, mitochondrial membrane, EC 2.3.1.23
   monolysocardiolipin (1-16:1, 2-16:1, 4-18:1) + phosphatidylcholine (1-18:0, 2-16:1) -> cardiolipin (1-16:1, 2-16:1, 3-16:1, 4-18:1) + 1-acylglycerophosphocholine (18:0)  (mitochondrial membrane)
   Genes: TAZ1

462. MLCL (1-16:1, 2-16:1, 4-18:1):PC (1-18:0, 2-16:1) acyltransferase, mitochondrial membrane (reversible), EC 2.3.1.23
   cardiolipin (1-16:1, 2-16:1, 3-16:1, 4-18:1) + 1-acylglycerophosphocholine (18:0) -> monolysocardiolipin (1-16:1, 2-16:1, 4-18:1) + phosphatidylcholine (1-18:0, 2-16:1)  (mitochondrial membrane)
   Genes: TAZ1

463. MLCL (1-16:1, 2-16:1, 4-18:1):PC (1-18:1, 2-16:1) acyltransferase, mitochondrial membrane, EC 2.3.1.23
   monolysocardiolipin (1-16:1, 2-16:1, 4-18:1) + phosphatidylcholine (1-18:1, 2-16:1) -> cardiolipin (1-16:1, 2-16:1, 3-16:1, 4-18:1) + 1-acylglycerophosphocholine (18:1)  (mitochondrial membrane)
   Genes: TAZ1

464. MLCL (1-16:1, 2-16:1, 4-18:1):PC (1-18:1, 2-16:1) acyltransferase, mitochondrial membrane (reversible), EC 2.3.1.23
   cardiolipin (1-16:1, 2-16:1, 3-16:1, 4-18:1) + 1-acylglycerophosphocholine (18:1) -> monolysocardiolipin (1-16:1, 2-16:1, 4-18:1) + phosphatidylcholine (1-18:1, 2-16:1)  (mitochondrial membrane)
   Genes: TAZ1

465. MLCL (1-16:1, 2-16:1, 4-18:1):PC (1-16:0, 2-18:1) acyltransferase, mitochondrial membrane, EC 2.3.1.23
   monolysocardiolipin (1-16:1, 2-16:1, 4-18:1) + phosphatidylcholine (1-16:0, 2-18:1) -> 1-acylglycerophosphocholine (16:0) + cardiolipin (1-16:1, 2-16:1, 3-18:1, 4-18:1)  (mitochondrial membrane)
   Genes: TAZ1

466. MLCL (2-16:1, 3-16:0, 4-18:1):PC (1-16:0, 2-16:1) acyltransferase, mitochondrial membrane (reversible), EC 2.3.1.23
   cardiolipin (1-16:1, 2-16:1, 3-16:0, 4-18:1) + 1-acylglycerophosphocholine (16:0) -> monolysocardiolipin (2-16:1, 3-16:0, 4-18:1) + phosphatidylcholine (1-16:0, 2-16:1)  (mitochondrial membrane)
   Genes: TAZ1

467. MLCL (2-16:1, 3-16:0, 4-18:1):PC (1-16:1, 2-16:1) acyltransferase, mitochondrial membrane, EC 2.3.1.23
   monolysocardiolipin (2-16:1, 3-16:0, 4-18:1) + phosphatidylcholine (1-16:1, 2-16:1) -> cardiolipin (1-16:1, 2-16:1, 3-16:0, 4-18:1) + 1-acylglycerophosphocholine (16:1)  (mitochondrial membrane)
   Genes: TAZ1

468. MLCL (2-16:1, 3-16:0, 4-18:1):PC (1-16:1, 2-16:1) acyltransferase, mitochondrial membrane (reversible), EC 2.3.1.23
   cardiolipin (1-16:1, 2-16:1, 3-16:0, 4-18:1) + 1-acylglycerophosphocholine (16:1) -> monolysocardiolipin (2-16:1, 3-16:0, 4-18:1) + phosphatidylcholine (1-16:1, 2-16:1)  (mitochondrial membrane)
   Genes: TAZ1

469. MLCL (2-16:1, 3-16:0, 4-18:1):PC (1-18:0, 2-16:1) acyltransferase, mitochondrial membrane, EC 2.3.1.23
   monolysocardiolipin (2-16:1, 3-16:0, 4-18:1) + phosphatidylcholine (1-18:0, 2-16:1) -> cardiolipin (1-16:1, 2-16:1, 3-16:0, 4-18:1) + 1-acylglycerophosphocholine (18:0)  (mitochondrial membrane)
   Genes: TAZ1

470. MLCL (2-16:1, 3-16:0, 4-18:1):PC (1-18:0, 2-16:1) acyltransferase, mitochondrial membrane (reversible), EC 2.3.1.23
   cardiolipin (1-16:1, 2-16:1, 3-16:0, 4-18:1) + 1-acylglycerophosphocholine (18:0) -> monolysocardiolipin (2-16:1, 3-16:0, 4-18:1) + phosphatidylcholine (1-18:0, 2-16:1)  (mitochondrial membrane)
   Genes: TAZ1

471. MLCL (2-16:1, 3-16:0, 4-18:1):PC (1-18:1, 2-16:1) acyltransferase, mitochondrial membrane, EC 2.3.1.23
   monolysocardiolipin (2-16:1, 3-16:0, 4-18:1) + phosphatidylcholine (1-18:1, 2-16:1) -> cardiolipin (1-16:1, 2-16:1, 3-16:0, 4-18:1) + 1-acylglycerophosphocholine (18:1)  (mitochondrial membrane)
   Genes: TAZ1

472. MLCL (2-16:1, 3-16:0, 4-18:1):PC (1-18:1, 2-16:1) acyltransferase, mitochondrial membrane (reversible), EC 2.3.1.23
   cardiolipin (1-16:1, 2-16:1, 3-16:0, 4-18:1) + 1-acylglycerophosphocholine (18:1) -> monolysocardiolipin (2-16:1, 3-16:0, 4-18:1) + phosphatidylcholine (1-18:1, 2-16:1)  (mitochondrial membrane)
   Genes: TAZ1

473. MLCL (2-16:1, 3-16:0, 4-18:1):PC (1-16:0, 2-18:1) acyltransferase, mitochondrial membrane, EC 2.3.1.23
   monolysocardiolipin (2-16:1, 3-16:0, 4-18:1) + phosphatidylcholine (1-16:0, 2-18:1) -> cardiolipin (1-18:1, 2-16:1, 3-16:0, 4-18:1) + 1-acylglycerophosphocholine (16:0)  (mitochondrial membrane)
   Genes: TAZ1

474. MLCL (2-16:1, 3-16:0, 4-18:1):PC (1-16:1, 2-18:1) acyltransferase, mitochondrial membrane (reversible), EC 2.3.1.23
   cardiolipin (1-18:1, 2-16:1, 3-16:0, 4-18:1) + 1-acylglycerophosphocholine (16:1) -> monolysocardiolipin (2-16:1, 3-16:0, 4-18:1) + phosphatidylcholine (1-16:1, 2-18:1)  (mitochondrial membrane)
   Genes: TAZ1

475. MLCL (2-16:1, 3-16:0, 4-18:1):PC (1-16:1, 2-18:1) acyltransferase, mitochondrial membrane, EC 2.3.1.23
   monolysocardiolipin (2-16:1, 3-16:0, 4-18:1) + phosphatidylcholine (1-16:1, 2-18:1) -> cardiolipin (1-18:1, 2-16:1, 3-16:0, 4-18:1) + 1-acylglycerophosphocholine (16:1)  (mitochondrial membrane)
   Genes: TAZ1

476. MLCL (2-16:1, 3-16:0, 4-18:1):PC (1-18:0, 2-18:1) acyltransferase, mitochondrial membrane (reversible), EC 2.3.1.23
   cardiolipin (1-18:1, 2-16:1, 3-16:0, 4-18:1) + 1-acylglycerophosphocholine (18:0) -> monolysocardiolipin (2-16:1, 3-16:0, 4-18:1) + phosphatidylcholine (1-18:0, 2-18:1)  (mitochondrial membrane)
   Genes: TAZ1

477. MLCL (2-18:1, 3-16:0, 4-16:1):PC (1-18:0, 2-18:1) acyltransferase, mitochondrial membrane, EC 2.3.1.23
   monolysocardiolipin (2-18:1, 3-16:0, 4-16:1) + phosphatidylcholine (1-18:0, 2-18:1) -> 1-acylglycerophosphocholine (18:0) + cardiolipin (1-18:1, 2-18:1, 3-16:0, 4-16:1)  (mitochondrial membrane)
   Genes: TAZ1

478. MLCL (2-18:1, 3-16:0, 4-16:1):PC (1-18:0, 2-16:1) acyltransferase, mitochondrial membrane (reversible), EC 2.3.1.23
   cardiolipin (1-16:1, 2-18:1, 3-16:0, 4-16:1) + 1-acylglycerophosphocholine (18:0) -> monolysocardiolipin (2-18:1, 3-16:0, 4-16:1) + phosphatidylcholine (1-18:0, 2-16:1)  (mitochondrial membrane)
   Genes: TAZ1

479. MLCL (2-18:1, 3-16:0, 4-16:1):PC (1-16:0, 2-16:1) acyltransferase, mitochondrial membrane, EC 2.3.1.23
   monolysocardiolipin (2-18:1, 3-16:0, 4-16:1) + phosphatidylcholine (1-16:0, 2-16:1) -> cardiolipin (1-16:1, 2-18:1, 3-16:0, 4-16:1) + 1-acylglycerophosphocholine (16:0)  (mitochondrial membrane)
   Genes: TAZ1

480. CL (1-16:1, 2-18:1, 3-16:0, 4-16:1) phospholipase (3-position), mitochondrial membrane, EC 3.5.1.-
   H2O + cardiolipin (1-16:1, 2-18:1, 3-16:0, 4-16:1) -> H+ + palmitate + monolysocardiolipin (1-16:1, 2-18:1, 4-16:1)  (mitochondrial membrane)
   Genes: CLD1

Subsystem: Glycerophospholipid metabolism